Organism: Cellulomonas gelida. Proteins placed by automatic annotation (unreviewed entries).

Sub-pathway: (4-hydroxyphenyl)pyruvate from prephenate (NAD(+) route)
Step 1 of 1: prephenate dehydrogenase (EC 1.3.1.12). Genes: CGE01nite_00220 (A0A4Y3KEA8)
  prephenate + NAD(+) = 3-(4-hydroxyphenyl)pyruvate + CO2 + NADH [RHEA:13869]

Pathway: L-tyrosine biosynthesis (amino-acid biosynthesis) in Cellulomonas gelida.
